Organism: Oryza sativa Indica Group
Source: PlantRegMap (part 6 of 7)
Method: promoter scan with the factor's binding motif, no further support

Genes with the motif in their promoter, continued:
BGIOSGA017496 BGIOSGA028210 BGIOSGA010568 BGIOSGA031152 BGIOSGA005587 BGIOSGA037736 BGIOSGA017281 BGIOSGA020049 BGIOSGA023499 BGIOSGA028432 BGIOSGA036095 BGIOSGA025199 BGIOSGA009026 BGIOSGA008822 BGIOSGA027708 BGIOSGA034112 BGIOSGA015991 BGIOSGA009120 BGIOSGA033041 BGIOSGA040490 BGIOSGA030602 BGIOSGA031687 BGIOSGA015185 BGIOSGA024730 BGIOSGA029176
BGIOSGA021627 BGIOSGA037825 BGIOSGA036241 BGIOSGA009085 BGIOSGA033040 BGIOSGA015630 BGIOSGA030408 BGIOSGA007959 BGIOSGA038291 BGIOSGA020084 BGIOSGA002410 BGIOSGA022759 BGIOSGA031054 BGIOSGA007061 BGIOSGA005914 BGIOSGA008856 BGIOSGA020554 BGIOSGA015888 BGIOSGA036597 BGIOSGA037723 BGIOSGA037683 BGIOSGA016440 BGIOSGA009155 BGIOSGA001896 BGIOSGA007519
BGIOSGA011785 BGIOSGA024764 BGIOSGA028920 BGIOSGA023765 BGIOSGA015762 BGIOSGA034051 BGIOSGA025176 BGIOSGA019047 BGIOSGA037476 BGIOSGA015696 BGIOSGA031265 BGIOSGA006669 BGIOSGA031827 BGIOSGA003244 BGIOSGA021726 BGIOSGA034269 BGIOSGA024024 BGIOSGA017732 BGIOSGA031527 BGIOSGA009416 BGIOSGA028415 BGIOSGA007486 BGIOSGA022388 BGIOSGA005126 BGIOSGA011106
BGIOSGA037864 BGIOSGA030983 BGIOSGA007257 BGIOSGA022532 BGIOSGA031770 BGIOSGA025298 BGIOSGA019432 BGIOSGA012281 BGIOSGA004908 BGIOSGA000877 BGIOSGA038478 BGIOSGA039993 BGIOSGA001811 BGIOSGA032243 BGIOSGA008982 BGIOSGA025529 BGIOSGA017347 BGIOSGA000713 BGIOSGA034578 BGIOSGA022252 BGIOSGA006118 BGIOSGA035952 BGIOSGA000291 BGIOSGA020638 BGIOSGA009412
BGIOSGA006949 BGIOSGA005885 BGIOSGA036520 BGIOSGA004285 BGIOSGA035867 BGIOSGA026941 BGIOSGA005456 BGIOSGA013200 BGIOSGA029472 BGIOSGA018770 BGIOSGA008910 BGIOSGA015212 BGIOSGA005499 BGIOSGA032969 BGIOSGA027530 BGIOSGA015930 BGIOSGA006705 BGIOSGA004632 BGIOSGA008963 BGIOSGA008519 BGIOSGA030433 BGIOSGA020456 BGIOSGA030708 BGIOSGA006489 BGIOSGA018783
BGIOSGA034099 BGIOSGA033460 BGIOSGA020093 BGIOSGA017054 BGIOSGA003670 BGIOSGA001054 BGIOSGA027554 BGIOSGA036767 BGIOSGA025999 BGIOSGA014637 BGIOSGA014745 BGIOSGA036620 BGIOSGA002284 BGIOSGA034528 BGIOSGA013920 BGIOSGA017278 BGIOSGA036378 BGIOSGA032062 BGIOSGA031575 BGIOSGA028681 BGIOSGA006493 BGIOSGA014784 BGIOSGA029444 BGIOSGA037317 BGIOSGA038806
BGIOSGA001508 BGIOSGA016438 BGIOSGA015927 BGIOSGA003432 BGIOSGA024518 BGIOSGA004129 BGIOSGA026401 BGIOSGA019972 BGIOSGA019291 BGIOSGA006004 BGIOSGA008720 BGIOSGA032975 BGIOSGA034192 BGIOSGA004969 BGIOSGA006464 BGIOSGA020061 BGIOSGA025687 BGIOSGA009076 BGIOSGA033451 BGIOSGA035202 BGIOSGA011530 BGIOSGA017812 BGIOSGA036377 BGIOSGA015240 BGIOSGA025695
BGIOSGA026618 BGIOSGA009318 BGIOSGA035047 BGIOSGA017864 BGIOSGA022423 BGIOSGA028281 BGIOSGA028527 BGIOSGA004597 BGIOSGA022601 BGIOSGA018391 BGIOSGA014845 BGIOSGA001215 BGIOSGA014428 BGIOSGA002542 BGIOSGA003963 BGIOSGA037093 BGIOSGA027532 BGIOSGA009837 BGIOSGA021622 BGIOSGA034461 BGIOSGA002050 BGIOSGA022346 BGIOSGA018681 BGIOSGA023297 BGIOSGA015154
BGIOSGA004978 BGIOSGA020498 BGIOSGA017961 BGIOSGA024577 BGIOSGA005411 BGIOSGA013006 BGIOSGA033219 BGIOSGA029071 BGIOSGA026178 BGIOSGA000254 BGIOSGA026511 BGIOSGA014902 BGIOSGA028331 BGIOSGA003104 BGIOSGA037251 BGIOSGA017728 BGIOSGA003100 BGIOSGA014517 BGIOSGA016000 BGIOSGA018766 BGIOSGA003836 BGIOSGA031943 BGIOSGA033874 BGIOSGA031670 BGIOSGA025703
BGIOSGA011596 BGIOSGA028618 BGIOSGA030804 BGIOSGA034971 BGIOSGA005346 BGIOSGA035959 BGIOSGA021659 BGIOSGA024946 BGIOSGA034437 BGIOSGA005787 BGIOSGA007599 BGIOSGA023866 BGIOSGA019111 BGIOSGA007664 BGIOSGA002630 BGIOSGA020104 BGIOSGA017327 BGIOSGA015741 BGIOSGA025679 BGIOSGA021738 BGIOSGA014145 BGIOSGA036004 BGIOSGA008716 BGIOSGA004002 BGIOSGA026528
BGIOSGA004878 BGIOSGA013206 BGIOSGA016231 BGIOSGA020705 BGIOSGA038324 BGIOSGA011299 BGIOSGA026926 BGIOSGA035179 BGIOSGA025891 BGIOSGA030444 BGIOSGA002923 BGIOSGA006386 BGIOSGA030626 BGIOSGA015729 BGIOSGA032098 BGIOSGA003516 BGIOSGA028994 BGIOSGA017417 BGIOSGA032207 BGIOSGA036509 BGIOSGA033248 BGIOSGA021926 BGIOSGA001796 BGIOSGA013571 BGIOSGA003972
BGIOSGA033047 BGIOSGA019688 BGIOSGA024048 BGIOSGA017080 BGIOSGA014916 BGIOSGA003064 BGIOSGA015836 BGIOSGA031151 BGIOSGA007066 BGIOSGA022090 BGIOSGA001672 BGIOSGA005860 BGIOSGA039442 BGIOSGA036614 BGIOSGA008389 BGIOSGA040046 BGIOSGA014982 BGIOSGA017302 BGIOSGA026253 BGIOSGA007244 BGIOSGA026190 BGIOSGA010560 BGIOSGA006874 BGIOSGA000105 BGIOSGA003660
BGIOSGA023824 BGIOSGA003605 BGIOSGA008875 BGIOSGA013510 BGIOSGA025957 BGIOSGA003115 BGIOSGA006237 BGIOSGA031524 BGIOSGA021850 BGIOSGA040740 BGIOSGA033578 BGIOSGA024545 BGIOSGA038463 BGIOSGA008591 BGIOSGA015669 BGIOSGA002102 BGIOSGA021792 BGIOSGA028894 BGIOSGA015937 BGIOSGA016833 BGIOSGA037871 BGIOSGA015051 BGIOSGA005969 BGIOSGA030007 BGIOSGA033370
BGIOSGA023148 BGIOSGA010305 BGIOSGA007171 BGIOSGA036390 BGIOSGA026239 BGIOSGA032815 BGIOSGA002154 BGIOSGA013108 BGIOSGA028632 BGIOSGA002007 BGIOSGA025719 BGIOSGA015512 BGIOSGA027808 BGIOSGA025715 BGIOSGA006802 BGIOSGA036341 BGIOSGA032499 BGIOSGA011009 BGIOSGA021287 BGIOSGA017051 BGIOSGA035426 BGIOSGA036415 BGIOSGA029417 BGIOSGA038637 BGIOSGA001300
BGIOSGA026501 BGIOSGA008645 BGIOSGA027363 BGIOSGA025436 BGIOSGA017843 BGIOSGA022361 BGIOSGA026567 BGIOSGA030800 BGIOSGA017608 BGIOSGA013593 BGIOSGA023899 BGIOSGA004673 BGIOSGA006879 BGIOSGA032313 BGIOSGA008841 BGIOSGA000420 BGIOSGA010692 BGIOSGA036439 BGIOSGA004891 BGIOSGA002173 BGIOSGA001195 BGIOSGA033232 BGIOSGA029105 BGIOSGA033876 BGIOSGA024144
BGIOSGA034751 BGIOSGA023448 BGIOSGA038781 BGIOSGA029113 BGIOSGA037979 BGIOSGA008674 BGIOSGA035725 BGIOSGA011034 BGIOSGA037254 BGIOSGA037018 BGIOSGA009204 BGIOSGA002900 BGIOSGA027993 BGIOSGA031543 BGIOSGA037350 BGIOSGA033468 BGIOSGA023987 BGIOSGA034172 BGIOSGA021905 BGIOSGA006658 BGIOSGA004282 BGIOSGA018093 BGIOSGA008338 BGIOSGA010353 BGIOSGA003964
BGIOSGA037684 BGIOSGA031354 BGIOSGA008920 BGIOSGA000575 BGIOSGA013679 BGIOSGA036109 BGIOSGA020754 BGIOSGA025396 BGIOSGA019405 BGIOSGA027876 BGIOSGA023784 BGIOSGA007236 BGIOSGA023729 BGIOSGA020158 BGIOSGA014103 BGIOSGA007557 BGIOSGA011295 BGIOSGA014198 BGIOSGA014704 BGIOSGA032333 BGIOSGA021711 BGIOSGA010203 BGIOSGA003749 BGIOSGA034835 BGIOSGA010515
BGIOSGA007560 BGIOSGA006409 BGIOSGA014092 BGIOSGA033305 BGIOSGA029691 BGIOSGA020895 BGIOSGA010928 BGIOSGA034685 BGIOSGA012077 BGIOSGA000728 BGIOSGA026872 BGIOSGA034625 BGIOSGA025336 BGIOSGA025232 BGIOSGA025140 BGIOSGA028628 BGIOSGA023566 BGIOSGA020175 BGIOSGA006404 BGIOSGA003808 BGIOSGA009717 BGIOSGA014584 BGIOSGA034865 BGIOSGA017454 BGIOSGA034530
BGIOSGA026687 BGIOSGA032792 BGIOSGA010458 BGIOSGA020684 BGIOSGA037080 BGIOSGA016569 BGIOSGA014940 BGIOSGA035679 BGIOSGA010349 BGIOSGA008273 BGIOSGA022287 BGIOSGA022268 BGIOSGA024540 BGIOSGA022081 BGIOSGA039854 BGIOSGA035560 BGIOSGA038134 BGIOSGA032371 BGIOSGA031599 BGIOSGA036097 BGIOSGA022450 BGIOSGA002379 BGIOSGA023493 BGIOSGA011135 BGIOSGA022482
BGIOSGA015615 BGIOSGA034420 BGIOSGA016895 BGIOSGA015201 BGIOSGA029922 BGIOSGA013026 BGIOSGA013061 BGIOSGA035390 BGIOSGA015144 BGIOSGA033526 BGIOSGA027969 BGIOSGA033221 BGIOSGA014963 BGIOSGA032730 BGIOSGA013703 BGIOSGA018365 BGIOSGA007584 BGIOSGA023373 BGIOSGA040733 BGIOSGA024582 BGIOSGA032088 BGIOSGA009820 BGIOSGA034195 BGIOSGA040698 BGIOSGA008146
BGIOSGA023233 BGIOSGA007084 BGIOSGA009691 BGIOSGA001916 BGIOSGA000386 BGIOSGA027354 BGIOSGA017679 BGIOSGA010099 BGIOSGA007872 BGIOSGA019560 BGIOSGA010662 BGIOSGA002963 BGIOSGA011262 BGIOSGA020496 BGIOSGA025922 BGIOSGA011417 BGIOSGA021856 BGIOSGA038158 BGIOSGA009211 BGIOSGA036976 BGIOSGA012676 BGIOSGA022934 BGIOSGA025984 BGIOSGA031653 BGIOSGA012612
BGIOSGA010340 BGIOSGA031990 BGIOSGA022697 BGIOSGA029350 BGIOSGA021946 BGIOSGA005236 BGIOSGA028921 BGIOSGA027932 BGIOSGA021651 BGIOSGA011961 BGIOSGA017386 BGIOSGA013020 BGIOSGA024429 BGIOSGA013835 BGIOSGA027506 BGIOSGA009208 BGIOSGA019046 BGIOSGA033985 BGIOSGA018995 BGIOSGA028990 BGIOSGA004643 BGIOSGA013358 BGIOSGA034429 BGIOSGA019569 BGIOSGA000009
BGIOSGA015578 BGIOSGA018729 BGIOSGA035487 BGIOSGA025834 BGIOSGA032468 BGIOSGA023926 BGIOSGA019103 BGIOSGA039155 BGIOSGA000296 BGIOSGA015907 BGIOSGA000017 BGIOSGA026109 BGIOSGA015381 BGIOSGA039493 BGIOSGA017133 BGIOSGA009161 BGIOSGA009217 BGIOSGA022558 BGIOSGA007435 BGIOSGA009715 BGIOSGA031590 BGIOSGA021661 BGIOSGA033531 BGIOSGA014726 BGIOSGA009198
BGIOSGA011751 BGIOSGA004926 BGIOSGA015958 BGIOSGA032043 BGIOSGA018471 BGIOSGA013056 BGIOSGA007246 BGIOSGA001414 BGIOSGA020759 BGIOSGA029044 BGIOSGA007092 BGIOSGA009077 BGIOSGA026472 BGIOSGA015914 BGIOSGA017550 BGIOSGA016450 BGIOSGA013027 BGIOSGA016267 BGIOSGA007604 BGIOSGA016630 BGIOSGA024728 BGIOSGA002930 BGIOSGA018946 BGIOSGA014508 BGIOSGA001502
BGIOSGA026024 BGIOSGA022251 BGIOSGA034856 BGIOSGA032970 BGIOSGA036561 BGIOSGA006054 BGIOSGA036635 BGIOSGA014826 BGIOSGA025431 BGIOSGA000033 BGIOSGA018381 BGIOSGA012447 BGIOSGA027355 BGIOSGA017615 BGIOSGA021636 BGIOSGA023382 BGIOSGA039541 BGIOSGA018756 BGIOSGA002634 BGIOSGA014001 BGIOSGA035736 BGIOSGA006235 BGIOSGA034378 BGIOSGA025201 BGIOSGA001543
BGIOSGA007622 BGIOSGA018556 BGIOSGA012075 BGIOSGA035159 BGIOSGA009047 BGIOSGA006797 BGIOSGA003727 BGIOSGA025409 BGIOSGA035901 BGIOSGA002477 BGIOSGA001042 BGIOSGA023272 BGIOSGA020553 BGIOSGA002826 BGIOSGA010286 BGIOSGA029300 BGIOSGA031015 BGIOSGA013846 BGIOSGA029358 BGIOSGA034732 BGIOSGA031305 BGIOSGA015862 BGIOSGA024580 BGIOSGA032780 BGIOSGA004398
BGIOSGA014202 BGIOSGA037654 BGIOSGA023471 BGIOSGA005561 BGIOSGA012216 BGIOSGA037439 BGIOSGA003832 BGIOSGA009857 BGIOSGA026036 BGIOSGA010472 BGIOSGA039529 BGIOSGA016329 BGIOSGA033489 BGIOSGA036924 BGIOSGA024472 BGIOSGA002166 BGIOSGA029302 BGIOSGA032164 BGIOSGA035377 BGIOSGA031559 BGIOSGA031309 BGIOSGA013577 BGIOSGA010563 BGIOSGA006860 BGIOSGA006941
BGIOSGA005028 BGIOSGA029079 BGIOSGA019005 BGIOSGA038220 BGIOSGA004087 BGIOSGA003810 BGIOSGA028700 BGIOSGA017372 BGIOSGA029819 BGIOSGA009032 BGIOSGA016703 BGIOSGA012615 BGIOSGA039305 BGIOSGA028354 BGIOSGA009224 BGIOSGA019730 BGIOSGA024803 BGIOSGA020162 BGIOSGA023099 BGIOSGA006347 BGIOSGA019421 BGIOSGA016932 BGIOSGA037456 BGIOSGA023708 BGIOSGA016002
BGIOSGA015077 BGIOSGA038791 BGIOSGA021577 BGIOSGA027615 BGIOSGA013564 BGIOSGA017378 BGIOSGA014849 BGIOSGA000190 BGIOSGA020138 BGIOSGA007800 BGIOSGA013910 BGIOSGA015193 BGIOSGA008660 BGIOSGA021529 BGIOSGA015805 BGIOSGA019707 BGIOSGA002673 BGIOSGA011100 BGIOSGA001338 BGIOSGA012061 BGIOSGA000113 BGIOSGA016772 BGIOSGA015018 BGIOSGA018746 BGIOSGA011471
BGIOSGA027170 BGIOSGA018032 BGIOSGA003234 BGIOSGA025006 BGIOSGA026619 BGIOSGA012925 BGIOSGA027868 BGIOSGA037118 BGIOSGA012721 BGIOSGA015047 BGIOSGA004219 BGIOSGA025386 BGIOSGA011870 BGIOSGA004578 BGIOSGA016361 BGIOSGA034137 BGIOSGA009099 BGIOSGA018997 BGIOSGA036861 BGIOSGA035544 BGIOSGA030907 BGIOSGA029208 BGIOSGA020675 BGIOSGA037425 BGIOSGA011234
BGIOSGA008265 BGIOSGA013406 BGIOSGA040421 BGIOSGA010144 BGIOSGA020848 BGIOSGA002850 BGIOSGA017001 BGIOSGA011712 BGIOSGA006799 BGIOSGA007352 BGIOSGA031254 BGIOSGA003101 BGIOSGA007495 BGIOSGA026788 BGIOSGA036231 BGIOSGA005360 BGIOSGA029964 BGIOSGA004374 BGIOSGA014927 BGIOSGA026972 BGIOSGA009943 BGIOSGA032278 BGIOSGA026084 BGIOSGA033737 BGIOSGA006989
BGIOSGA030424 BGIOSGA015752 BGIOSGA026729 BGIOSGA017659 BGIOSGA031877 BGIOSGA009513 BGIOSGA026136 BGIOSGA006251 BGIOSGA009496 BGIOSGA022227 BGIOSGA002547 BGIOSGA006798 BGIOSGA011145 BGIOSGA009377 BGIOSGA001500 BGIOSGA009231 BGIOSGA014738 BGIOSGA037127 BGIOSGA008823 BGIOSGA019169 BGIOSGA024247 BGIOSGA003883 BGIOSGA016429 BGIOSGA016920 BGIOSGA022707
BGIOSGA022988 BGIOSGA037648 BGIOSGA030617 BGIOSGA023930 BGIOSGA001370 BGIOSGA019281 BGIOSGA007463 BGIOSGA000309 BGIOSGA027901 BGIOSGA008376 BGIOSGA009585 BGIOSGA010974 BGIOSGA016943 BGIOSGA008228 BGIOSGA018291 BGIOSGA037749 BGIOSGA027300 BGIOSGA027381 BGIOSGA017514 BGIOSGA024160 BGIOSGA000373 BGIOSGA039656 BGIOSGA023906 BGIOSGA036135 BGIOSGA005750
BGIOSGA015828 BGIOSGA009536 BGIOSGA036019 BGIOSGA038202 BGIOSGA000390 BGIOSGA002484 BGIOSGA021133 BGIOSGA023896 BGIOSGA022023 BGIOSGA023197 BGIOSGA033740 BGIOSGA033111 BGIOSGA025005 BGIOSGA003337 BGIOSGA040676 BGIOSGA000672 BGIOSGA013459 BGIOSGA010770 BGIOSGA011598 BGIOSGA036880 BGIOSGA029520 BGIOSGA019930 BGIOSGA021441 BGIOSGA021040 BGIOSGA017178
BGIOSGA003433 BGIOSGA006143 BGIOSGA026717 BGIOSGA035147 BGIOSGA039453 BGIOSGA028500 BGIOSGA028440 BGIOSGA032884 BGIOSGA014719 BGIOSGA018462 BGIOSGA006194 BGIOSGA000486 BGIOSGA026396 BGIOSGA008366 BGIOSGA017331 BGIOSGA032685 BGIOSGA020572 BGIOSGA034463 BGIOSGA037688 BGIOSGA038115 BGIOSGA006585 BGIOSGA026667 BGIOSGA021564 BGIOSGA029213 BGIOSGA017297
BGIOSGA037710 BGIOSGA013325 BGIOSGA008108 BGIOSGA013188 BGIOSGA037564 BGIOSGA010912 BGIOSGA022431 BGIOSGA007511 BGIOSGA026771 BGIOSGA033788 BGIOSGA012465 BGIOSGA007820 BGIOSGA010536 BGIOSGA035252 BGIOSGA003831 BGIOSGA024447 BGIOSGA025269 BGIOSGA036952 BGIOSGA009622 BGIOSGA029714 BGIOSGA014621 BGIOSGA034843 BGIOSGA036526 BGIOSGA020765 BGIOSGA009564
BGIOSGA002578 BGIOSGA040309 BGIOSGA034748 BGIOSGA006481 BGIOSGA019007 BGIOSGA015617 BGIOSGA031057 BGIOSGA003764 BGIOSGA028890 BGIOSGA024713 BGIOSGA026802 BGIOSGA029855 BGIOSGA033220 BGIOSGA025930 BGIOSGA010167 BGIOSGA036428 BGIOSGA023043 BGIOSGA003849 BGIOSGA038474 BGIOSGA009610 BGIOSGA025071 BGIOSGA023833 BGIOSGA035893 BGIOSGA001191 BGIOSGA032465
BGIOSGA021655 BGIOSGA019895 BGIOSGA025170 BGIOSGA006132 BGIOSGA013367 BGIOSGA013431 BGIOSGA004677 BGIOSGA019063 BGIOSGA013617 BGIOSGA007151 BGIOSGA023972 BGIOSGA010374 BGIOSGA011506 BGIOSGA031938 BGIOSGA012133 BGIOSGA023334 BGIOSGA003953 BGIOSGA014087 BGIOSGA001091 BGIOSGA012195 BGIOSGA002039 BGIOSGA010289 BGIOSGA029347 BGIOSGA036906 BGIOSGA018271
BGIOSGA010929 BGIOSGA036208 BGIOSGA022509 BGIOSGA019535 BGIOSGA017064 BGIOSGA001061 BGIOSGA004212 BGIOSGA008447 BGIOSGA010047 BGIOSGA003402 BGIOSGA026770 BGIOSGA027330 BGIOSGA021648 BGIOSGA036203 BGIOSGA021988 BGIOSGA028462 BGIOSGA026860 BGIOSGA025126 BGIOSGA000230 BGIOSGA026175 BGIOSGA018762 BGIOSGA025241 BGIOSGA031392 BGIOSGA005005 BGIOSGA018693
BGIOSGA000642 BGIOSGA027501 BGIOSGA018485 BGIOSGA006637 BGIOSGA018156 BGIOSGA008281 BGIOSGA023688 BGIOSGA036985 BGIOSGA003669 BGIOSGA019705 BGIOSGA015435 BGIOSGA012259 BGIOSGA018749 BGIOSGA010012 BGIOSGA020784 BGIOSGA010142 BGIOSGA031118 BGIOSGA033976 BGIOSGA017198 BGIOSGA037279 BGIOSGA022530 BGIOSGA016804 BGIOSGA034888 BGIOSGA001803 BGIOSGA017066
BGIOSGA017489 BGIOSGA032571 BGIOSGA030192 BGIOSGA011964 BGIOSGA031169 BGIOSGA021774 BGIOSGA016061 BGIOSGA012415 BGIOSGA023781 BGIOSGA022971 BGIOSGA034197 BGIOSGA029327 BGIOSGA010934 BGIOSGA007280 BGIOSGA013601 BGIOSGA001234 BGIOSGA013328 BGIOSGA011412 BGIOSGA022248 BGIOSGA012430 BGIOSGA012231 BGIOSGA019912 BGIOSGA035561 BGIOSGA026238 BGIOSGA014120
BGIOSGA003834 BGIOSGA001006 BGIOSGA023983 BGIOSGA012782 BGIOSGA036662 BGIOSGA022395 BGIOSGA033302 BGIOSGA000742 BGIOSGA013039 BGIOSGA010961 BGIOSGA031969 BGIOSGA017562 BGIOSGA007248 BGIOSGA026393 BGIOSGA013530 BGIOSGA028655 BGIOSGA034177 BGIOSGA029342 BGIOSGA025701 BGIOSGA000218 BGIOSGA022347 BGIOSGA031975 BGIOSGA012161 BGIOSGA038274 BGIOSGA022510
BGIOSGA029811 BGIOSGA024864 BGIOSGA005417 BGIOSGA027633 BGIOSGA005747 BGIOSGA002145 BGIOSGA001182 BGIOSGA017784 BGIOSGA000562 BGIOSGA037868 BGIOSGA028721 BGIOSGA007779 BGIOSGA004777 BGIOSGA019118 BGIOSGA026363 BGIOSGA036960 BGIOSGA000456 BGIOSGA002685 BGIOSGA023790 BGIOSGA010689 BGIOSGA030063 BGIOSGA029584 BGIOSGA037367 BGIOSGA004983 BGIOSGA003644
BGIOSGA000540 BGIOSGA013839 BGIOSGA007276 BGIOSGA016613 BGIOSGA005884 BGIOSGA020435 BGIOSGA028607 BGIOSGA002217 BGIOSGA026762 BGIOSGA010579 BGIOSGA002663 BGIOSGA027964 BGIOSGA037100 BGIOSGA013087 BGIOSGA028631 BGIOSGA020882 BGIOSGA001673 BGIOSGA021016 BGIOSGA036641 BGIOSGA028672 BGIOSGA031882 BGIOSGA004914 BGIOSGA037577 BGIOSGA003738 BGIOSGA017809
BGIOSGA021522 BGIOSGA033814 BGIOSGA000177 BGIOSGA001822 BGIOSGA024825 BGIOSGA025741 BGIOSGA022246 BGIOSGA024106 BGIOSGA034204 BGIOSGA037585 BGIOSGA005489 BGIOSGA034831 BGIOSGA009170 BGIOSGA037014 BGIOSGA011168 BGIOSGA029407 BGIOSGA029480 BGIOSGA026139 BGIOSGA007264 BGIOSGA002786 BGIOSGA011519 BGIOSGA025085 BGIOSGA011918 BGIOSGA012496 BGIOSGA029607
BGIOSGA001883 BGIOSGA007530 BGIOSGA017591 BGIOSGA006593 BGIOSGA029699 BGIOSGA025925 BGIOSGA007173 BGIOSGA030750 BGIOSGA023928 BGIOSGA022760 BGIOSGA026933 BGIOSGA032380 BGIOSGA026361 BGIOSGA011566 BGIOSGA026677 BGIOSGA016196 BGIOSGA025757 BGIOSGA008430 BGIOSGA029476 BGIOSGA022398 BGIOSGA029420 BGIOSGA029383 BGIOSGA031821 BGIOSGA003118 BGIOSGA022479
BGIOSGA001633 BGIOSGA035311 BGIOSGA026681 BGIOSGA019125 BGIOSGA027549 BGIOSGA023413 BGIOSGA030365 BGIOSGA012425 BGIOSGA002013 BGIOSGA000868 BGIOSGA016170 BGIOSGA012249 BGIOSGA016800 BGIOSGA003513 BGIOSGA009320 BGIOSGA019037 BGIOSGA010251 BGIOSGA036714 BGIOSGA033987 BGIOSGA002323 BGIOSGA011426 BGIOSGA011703 BGIOSGA019578 BGIOSGA037737 BGIOSGA001981
BGIOSGA031066 BGIOSGA038640 BGIOSGA033883 BGIOSGA007543 BGIOSGA011901 BGIOSGA025256 BGIOSGA033226 BGIOSGA021969 BGIOSGA028414 BGIOSGA024353 BGIOSGA029106 BGIOSGA033982 BGIOSGA022762 BGIOSGA037735 BGIOSGA019657 BGIOSGA001749 BGIOSGA023432 BGIOSGA024762 BGIOSGA019750 BGIOSGA012204 BGIOSGA021656 BGIOSGA015211 BGIOSGA018702 BGIOSGA011510 BGIOSGA039722
BGIOSGA037150 BGIOSGA009612 BGIOSGA021517 BGIOSGA022338 BGIOSGA037879 BGIOSGA009509 BGIOSGA014197 BGIOSGA006933 BGIOSGA010733 BGIOSGA017572 BGIOSGA021682 BGIOSGA016886 BGIOSGA032545 BGIOSGA011229 BGIOSGA018714 BGIOSGA025745 BGIOSGA010622 BGIOSGA007945 BGIOSGA034179 BGIOSGA006262 BGIOSGA025111 BGIOSGA017954 BGIOSGA027770 BGIOSGA031455 BGIOSGA019172
BGIOSGA028216 BGIOSGA026219 BGIOSGA037724 BGIOSGA011030 BGIOSGA002082 BGIOSGA000332 BGIOSGA002103 BGIOSGA024312 BGIOSGA003687 BGIOSGA034644 BGIOSGA017285 BGIOSGA026836 BGIOSGA012610 BGIOSGA031921 BGIOSGA018180 BGIOSGA008446 BGIOSGA032301 BGIOSGA008326 BGIOSGA005176 BGIOSGA019902 BGIOSGA008826 BGIOSGA022304 BGIOSGA002188 BGIOSGA020692 BGIOSGA025358
BGIOSGA024902 BGIOSGA001472 BGIOSGA004366 BGIOSGA022367 BGIOSGA026537 BGIOSGA018155 BGIOSGA001699 BGIOSGA035897 BGIOSGA006278 BGIOSGA016316 BGIOSGA034159 BGIOSGA000287 BGIOSGA017396 BGIOSGA029020 BGIOSGA013757 BGIOSGA027327 BGIOSGA031923 BGIOSGA002327 BGIOSGA038173 BGIOSGA025169 BGIOSGA001212 BGIOSGA003270 BGIOSGA019617 BGIOSGA017166 BGIOSGA037675
BGIOSGA022578 BGIOSGA027879 BGIOSGA029644 BGIOSGA032515 BGIOSGA020668 BGIOSGA007175 BGIOSGA036069 BGIOSGA027895 BGIOSGA004409 BGIOSGA007616 BGIOSGA010298 BGIOSGA013990 BGIOSGA022769 BGIOSGA023044 BGIOSGA000262 BGIOSGA014054 BGIOSGA036178 BGIOSGA002471 BGIOSGA022353 BGIOSGA021588 BGIOSGA037063 BGIOSGA000074 BGIOSGA009985 BGIOSGA009288 BGIOSGA017218
BGIOSGA038867 BGIOSGA015628 BGIOSGA024031 BGIOSGA020077 BGIOSGA035871 BGIOSGA026048 BGIOSGA019945 BGIOSGA018529 BGIOSGA016714 BGIOSGA034311 BGIOSGA003040 BGIOSGA008211 BGIOSGA028285 BGIOSGA013825 BGIOSGA034083 BGIOSGA004814 BGIOSGA005542 BGIOSGA013595 BGIOSGA034031 BGIOSGA017107 BGIOSGA030837 BGIOSGA031558 BGIOSGA029880 BGIOSGA030636 BGIOSGA005574
BGIOSGA021548 BGIOSGA029215 BGIOSGA018874 BGIOSGA015233 BGIOSGA036963 BGIOSGA020725 BGIOSGA027861 BGIOSGA025248 BGIOSGA034847 BGIOSGA032300 BGIOSGA029007 BGIOSGA016265 BGIOSGA002283 BGIOSGA018771 BGIOSGA009755 BGIOSGA010095 BGIOSGA014206 BGIOSGA014200 BGIOSGA027520 BGIOSGA037420 BGIOSGA003828 BGIOSGA024985 BGIOSGA027539 BGIOSGA018680 BGIOSGA020770
BGIOSGA014255 BGIOSGA026556 BGIOSGA020169 BGIOSGA028455 BGIOSGA023879 BGIOSGA023569 BGIOSGA005858 BGIOSGA023840 BGIOSGA040471 BGIOSGA030028 BGIOSGA035896 BGIOSGA027641 BGIOSGA031318 BGIOSGA024944 BGIOSGA002108 BGIOSGA022925 BGIOSGA002991 BGIOSGA025217 BGIOSGA029221 BGIOSGA037421 BGIOSGA006170 BGIOSGA014980 BGIOSGA022936 BGIOSGA001722 BGIOSGA008936
BGIOSGA014101 BGIOSGA020827 BGIOSGA023917 BGIOSGA033189 BGIOSGA009991 BGIOSGA013081 BGIOSGA006653 BGIOSGA010521 BGIOSGA000697 BGIOSGA007641 BGIOSGA034239 BGIOSGA025486 BGIOSGA008054 BGIOSGA005420 BGIOSGA019529 BGIOSGA040307 BGIOSGA034759 BGIOSGA013067 BGIOSGA001117 BGIOSGA019527 BGIOSGA025240 BGIOSGA021863 BGIOSGA030318 BGIOSGA031480 BGIOSGA010602
BGIOSGA008497 BGIOSGA008102 BGIOSGA018961 BGIOSGA004215 BGIOSGA039190 BGIOSGA016377 BGIOSGA003879 BGIOSGA021961 BGIOSGA023498 BGIOSGA001420 BGIOSGA020160 BGIOSGA037734 BGIOSGA023081 BGIOSGA003839 BGIOSGA003627 BGIOSGA033445 BGIOSGA033011 BGIOSGA007149 BGIOSGA010107 BGIOSGA038368 BGIOSGA040079 BGIOSGA015413 BGIOSGA021692 BGIOSGA022703 BGIOSGA036270
BGIOSGA010899 BGIOSGA005929 BGIOSGA007049 BGIOSGA008988 BGIOSGA028495 BGIOSGA033710 BGIOSGA018425 BGIOSGA006005 BGIOSGA024220 BGIOSGA019645 BGIOSGA006889 BGIOSGA026086 BGIOSGA006268 BGIOSGA012203 BGIOSGA035046 BGIOSGA015205 BGIOSGA025370 BGIOSGA006101 BGIOSGA013319 BGIOSGA015809 BGIOSGA031768 BGIOSGA019515 BGIOSGA033118 BGIOSGA002381 BGIOSGA006320
BGIOSGA034049 BGIOSGA031765 BGIOSGA024657 BGIOSGA025680 BGIOSGA019856 BGIOSGA003570 BGIOSGA023393 BGIOSGA012239 BGIOSGA012093 BGIOSGA008432 BGIOSGA024286 BGIOSGA001970 BGIOSGA015108 BGIOSGA025160 BGIOSGA002213 BGIOSGA014312 BGIOSGA016812 BGIOSGA015291 BGIOSGA024778 BGIOSGA012714 BGIOSGA031593 BGIOSGA014199 BGIOSGA022366 BGIOSGA000100 BGIOSGA019922
BGIOSGA024262 BGIOSGA018682 BGIOSGA000596 BGIOSGA004646 BGIOSGA007270 BGIOSGA009747 BGIOSGA033493 BGIOSGA008816 BGIOSGA006108 BGIOSGA012437 BGIOSGA037528 BGIOSGA033374 BGIOSGA000403 BGIOSGA038064 BGIOSGA008678 BGIOSGA022652 BGIOSGA008186 BGIOSGA036523 BGIOSGA000241 BGIOSGA001172 BGIOSGA031845 BGIOSGA023436 BGIOSGA024330 BGIOSGA034432 BGIOSGA017124
BGIOSGA036914 BGIOSGA009178 BGIOSGA008911 BGIOSGA014880 BGIOSGA033240 BGIOSGA027875 BGIOSGA008510 BGIOSGA016240 BGIOSGA023647 BGIOSGA031591 BGIOSGA035648 BGIOSGA022109 BGIOSGA020662 BGIOSGA010304 BGIOSGA024719 BGIOSGA037431 BGIOSGA019522 BGIOSGA027468 BGIOSGA018323 BGIOSGA034266 BGIOSGA001503 BGIOSGA016172 BGIOSGA000811 BGIOSGA025632 BGIOSGA027519
BGIOSGA018966 BGIOSGA025315 BGIOSGA014894 BGIOSGA008200 BGIOSGA002587 BGIOSGA024273 BGIOSGA032130 BGIOSGA036800 BGIOSGA002935 BGIOSGA036886 BGIOSGA021832 BGIOSGA006366 BGIOSGA031120 BGIOSGA037122 BGIOSGA000527 BGIOSGA011701 BGIOSGA021998 BGIOSGA030133 BGIOSGA007446 BGIOSGA005108 BGIOSGA010687 BGIOSGA004459 BGIOSGA026560 BGIOSGA025414 BGIOSGA002203
BGIOSGA028174 BGIOSGA013949 BGIOSGA029548 BGIOSGA028076 BGIOSGA011757 BGIOSGA006256 BGIOSGA035938 BGIOSGA035837 BGIOSGA008415 BGIOSGA035869 BGIOSGA030118 BGIOSGA012965 BGIOSGA031881 BGIOSGA031871 BGIOSGA016840 BGIOSGA020757 BGIOSGA000220 BGIOSGA016463 BGIOSGA031374 BGIOSGA037801 BGIOSGA036672 BGIOSGA012452 BGIOSGA008569 BGIOSGA031621 BGIOSGA022196
BGIOSGA013904 BGIOSGA017261 BGIOSGA001251 BGIOSGA008985 BGIOSGA002967 BGIOSGA002183 BGIOSGA036513 BGIOSGA026001 BGIOSGA000060 BGIOSGA005537 BGIOSGA038018 BGIOSGA003822 BGIOSGA010411 BGIOSGA013643 BGIOSGA022880 BGIOSGA025326 BGIOSGA021110 BGIOSGA002349 BGIOSGA009156 BGIOSGA013616 BGIOSGA034934 BGIOSGA035763 BGIOSGA013404 BGIOSGA011759 BGIOSGA003436
BGIOSGA008181 BGIOSGA035984 BGIOSGA000743 BGIOSGA038137 BGIOSGA018171 BGIOSGA013329 BGIOSGA019880 BGIOSGA037451 BGIOSGA016808 BGIOSGA040737 BGIOSGA017130 BGIOSGA028800 BGIOSGA021680 BGIOSGA028479 BGIOSGA023551 BGIOSGA021044 BGIOSGA000101 BGIOSGA025139 BGIOSGA007329 BGIOSGA002287 BGIOSGA015520 BGIOSGA020099 BGIOSGA039955 BGIOSGA004482 BGIOSGA035101
BGIOSGA027552 BGIOSGA030710 BGIOSGA003617 BGIOSGA007885 BGIOSGA037745 BGIOSGA024885 BGIOSGA031107 BGIOSGA007453 BGIOSGA021820 BGIOSGA029767 BGIOSGA009266 BGIOSGA000690 BGIOSGA013724 BGIOSGA006186 BGIOSGA008154 BGIOSGA022826 BGIOSGA002943 BGIOSGA016708 BGIOSGA002960 BGIOSGA007534 BGIOSGA027798 BGIOSGA024781 BGIOSGA029453 BGIOSGA020408 BGIOSGA009599
BGIOSGA037459 BGIOSGA016164 BGIOSGA000633 BGIOSGA035610 BGIOSGA037960 BGIOSGA010485 BGIOSGA020571 BGIOSGA022593 BGIOSGA014668 BGIOSGA019678 BGIOSGA034600 BGIOSGA024450 BGIOSGA010100 BGIOSGA027811 BGIOSGA005497 BGIOSGA019197 BGIOSGA023191 BGIOSGA010327 BGIOSGA006695 BGIOSGA035933 BGIOSGA024562 BGIOSGA001345 BGIOSGA029466 BGIOSGA009595 BGIOSGA004660
BGIOSGA008331 BGIOSGA010698 BGIOSGA030391 BGIOSGA030669 BGIOSGA013435 BGIOSGA022511 BGIOSGA027626 BGIOSGA035088 BGIOSGA002017 BGIOSGA011892 BGIOSGA021872 BGIOSGA000272 BGIOSGA025236 BGIOSGA020777 BGIOSGA015820 BGIOSGA033356 BGIOSGA005131 BGIOSGA012340 BGIOSGA027467 BGIOSGA030496 BGIOSGA031577 BGIOSGA008074 BGIOSGA019621 BGIOSGA003123 BGIOSGA027414
BGIOSGA019893 BGIOSGA027299 BGIOSGA016162 BGIOSGA022187 BGIOSGA016582 BGIOSGA038284 BGIOSGA030347 BGIOSGA029697 BGIOSGA009796 BGIOSGA033721 BGIOSGA001881 BGIOSGA039322 BGIOSGA016142 BGIOSGA015198 BGIOSGA014625 BGIOSGA013711 BGIOSGA030461 BGIOSGA018793 BGIOSGA016365 BGIOSGA016173 BGIOSGA014729 BGIOSGA034108 BGIOSGA031554 BGIOSGA036371 BGIOSGA024667
BGIOSGA038373 BGIOSGA020221 BGIOSGA021234 BGIOSGA009563 BGIOSGA036499 BGIOSGA023880 BGIOSGA008047 BGIOSGA019566 BGIOSGA019556 BGIOSGA003227 BGIOSGA020925 BGIOSGA033772 BGIOSGA039020 BGIOSGA023669 BGIOSGA000178 BGIOSGA028036 BGIOSGA009878 BGIOSGA007517 BGIOSGA009568 BGIOSGA029478 BGIOSGA003026 BGIOSGA009506 BGIOSGA025982 BGIOSGA036462 BGIOSGA033896
BGIOSGA033579 BGIOSGA026871 BGIOSGA016143 BGIOSGA007916 BGIOSGA038799 BGIOSGA010238 BGIOSGA013940 BGIOSGA021131 BGIOSGA002275 BGIOSGA023655 BGIOSGA040671 BGIOSGA023375 BGIOSGA037963 BGIOSGA006259 BGIOSGA022755 BGIOSGA016515 BGIOSGA021803 BGIOSGA032912 BGIOSGA021370 BGIOSGA021551 BGIOSGA010420 BGIOSGA016806 BGIOSGA029500 BGIOSGA004187 BGIOSGA033606
BGIOSGA015821 BGIOSGA034783 BGIOSGA037160 BGIOSGA030577 BGIOSGA027374 BGIOSGA002346 BGIOSGA006687 BGIOSGA006735 BGIOSGA004440 BGIOSGA015202 BGIOSGA003742 BGIOSGA038737 BGIOSGA017072 BGIOSGA009124 BGIOSGA037335 BGIOSGA001225 BGIOSGA024898 BGIOSGA011826 BGIOSGA003396 BGIOSGA004462 BGIOSGA019230 BGIOSGA011416 BGIOSGA013760 BGIOSGA018351 BGIOSGA015386
BGIOSGA019410 BGIOSGA031934 BGIOSGA014182 BGIOSGA021762 BGIOSGA033449 BGIOSGA015105 BGIOSGA005728 BGIOSGA018445 BGIOSGA005304 BGIOSGA024242 BGIOSGA034860 BGIOSGA002189 BGIOSGA022903 BGIOSGA024173 BGIOSGA019827 BGIOSGA024446 BGIOSGA030655 BGIOSGA040151 BGIOSGA002984 BGIOSGA009081 BGIOSGA025343 BGIOSGA014187 BGIOSGA030778 BGIOSGA024578 BGIOSGA016993
BGIOSGA017239 BGIOSGA019288 BGIOSGA009398 BGIOSGA014828 BGIOSGA003378 BGIOSGA021504 BGIOSGA011881 BGIOSGA024602 BGIOSGA024034 BGIOSGA021728 BGIOSGA028447 BGIOSGA006957 BGIOSGA000083 BGIOSGA033093 BGIOSGA011943 BGIOSGA022665 BGIOSGA003034 BGIOSGA030921 BGIOSGA003887 BGIOSGA036634 BGIOSGA012609 BGIOSGA011954 BGIOSGA021124 BGIOSGA013939 BGIOSGA031270
BGIOSGA011874 BGIOSGA011384 BGIOSGA005211 BGIOSGA039747 BGIOSGA002642 BGIOSGA018393 BGIOSGA030389 BGIOSGA022218 BGIOSGA000603 BGIOSGA028423 BGIOSGA027490 BGIOSGA006163 BGIOSGA011828 BGIOSGA032665 BGIOSGA001891 BGIOSGA039676 BGIOSGA015878 BGIOSGA010668 BGIOSGA020696 BGIOSGA019633 BGIOSGA015740 BGIOSGA036660 BGIOSGA038043 BGIOSGA031897 BGIOSGA032687
BGIOSGA030605 BGIOSGA033199 BGIOSGA015667 BGIOSGA006849 BGIOSGA018652 BGIOSGA003594 BGIOSGA002713 BGIOSGA015345 BGIOSGA024714 BGIOSGA013813 BGIOSGA030083 BGIOSGA037331 BGIOSGA032103 BGIOSGA015009 BGIOSGA029720 BGIOSGA007042 BGIOSGA012450 BGIOSGA013411 BGIOSGA007745 BGIOSGA000240 BGIOSGA002389 BGIOSGA001428 BGIOSGA009537 BGIOSGA034702 BGIOSGA005646
BGIOSGA014204 BGIOSGA011576 BGIOSGA036719 BGIOSGA009873 BGIOSGA018934 BGIOSGA022170 BGIOSGA012053 BGIOSGA017542 BGIOSGA023941 BGIOSGA037954 BGIOSGA013355 BGIOSGA011914 BGIOSGA023396 BGIOSGA040704 BGIOSGA020971 BGIOSGA031019 BGIOSGA008185 BGIOSGA014995 BGIOSGA013163 BGIOSGA023552 BGIOSGA018858 BGIOSGA011473 BGIOSGA012246 BGIOSGA013522 BGIOSGA018219
BGIOSGA013567 BGIOSGA028017 BGIOSGA032196 BGIOSGA026392 BGIOSGA031555 BGIOSGA025751 BGIOSGA014416 BGIOSGA030854 BGIOSGA005876 BGIOSGA034447 BGIOSGA004507 BGIOSGA027625 BGIOSGA034992 BGIOSGA005626 BGIOSGA032814 BGIOSGA021690 BGIOSGA029521 BGIOSGA003002 BGIOSGA029816 BGIOSGA017948 BGIOSGA022949 BGIOSGA016252 BGIOSGA005054 BGIOSGA018401 BGIOSGA031030
BGIOSGA028804 BGIOSGA010029 BGIOSGA036392 BGIOSGA019816 BGIOSGA013877 BGIOSGA038790 BGIOSGA027897 BGIOSGA022562 BGIOSGA033496 BGIOSGA004986 BGIOSGA030256 BGIOSGA016456 BGIOSGA023045 BGIOSGA014579 BGIOSGA011834 BGIOSGA012774 BGIOSGA017702 BGIOSGA029763 BGIOSGA012779 BGIOSGA005367 BGIOSGA019039 BGIOSGA038477 BGIOSGA005691 BGIOSGA031636 BGIOSGA016214
BGIOSGA020706 BGIOSGA008852 BGIOSGA019818 BGIOSGA031534 BGIOSGA002293 BGIOSGA014605 BGIOSGA026616 BGIOSGA030055 BGIOSGA025142 BGIOSGA033907 BGIOSGA023867 BGIOSGA006947 BGIOSGA038655 BGIOSGA031697 BGIOSGA026643 BGIOSGA001521 BGIOSGA001793 BGIOSGA035292 BGIOSGA014596 BGIOSGA028023 BGIOSGA026793 BGIOSGA026302 BGIOSGA020039 BGIOSGA008916 BGIOSGA022308
BGIOSGA014043 BGIOSGA010809 BGIOSGA021940 BGIOSGA003959 BGIOSGA035406 BGIOSGA014208 BGIOSGA022177 BGIOSGA011244 BGIOSGA036534 BGIOSGA011755 BGIOSGA021325 BGIOSGA000188 BGIOSGA016483 BGIOSGA013498 BGIOSGA014747 BGIOSGA034017 BGIOSGA026315 BGIOSGA009618 BGIOSGA019881 BGIOSGA029120 BGIOSGA034312 BGIOSGA003549 BGIOSGA026536 BGIOSGA025978 BGIOSGA031500
BGIOSGA004148 BGIOSGA006999 BGIOSGA031799 BGIOSGA003291 BGIOSGA034117 BGIOSGA028911 BGIOSGA006674 BGIOSGA013430 BGIOSGA030855 BGIOSGA027058 BGIOSGA020090 BGIOSGA017199 BGIOSGA009282 BGIOSGA012915 BGIOSGA013699 BGIOSGA014184 BGIOSGA009557 BGIOSGA000866 BGIOSGA011182 BGIOSGA027185 BGIOSGA037855 BGIOSGA000850 BGIOSGA014841 BGIOSGA035093 BGIOSGA012894
BGIOSGA016583 BGIOSGA023467 BGIOSGA037565 BGIOSGA008140 BGIOSGA017623 BGIOSGA028512 BGIOSGA018663 BGIOSGA034873 BGIOSGA016289 BGIOSGA027565 BGIOSGA026778 BGIOSGA008304 BGIOSGA032702 BGIOSGA002272 BGIOSGA036175 BGIOSGA011778 BGIOSGA040664 BGIOSGA032962 BGIOSGA028178 BGIOSGA018608 BGIOSGA009294 BGIOSGA021811 BGIOSGA024587 BGIOSGA026242 BGIOSGA011729
BGIOSGA038493 BGIOSGA005403 BGIOSGA024979 BGIOSGA022438 BGIOSGA012883 BGIOSGA001753 BGIOSGA003555 BGIOSGA007030 BGIOSGA022259 BGIOSGA022542 BGIOSGA000890 BGIOSGA035072 BGIOSGA032889 BGIOSGA016694 BGIOSGA008420 BGIOSGA026114 BGIOSGA037673 BGIOSGA019076 BGIOSGA025091 BGIOSGA019470 BGIOSGA008365 BGIOSGA007965 BGIOSGA021976 BGIOSGA010844 BGIOSGA024462
BGIOSGA015368 BGIOSGA021898 BGIOSGA022245 BGIOSGA004685 BGIOSGA011839 BGIOSGA003523 BGIOSGA018977 BGIOSGA019282 BGIOSGA008647 BGIOSGA004933 BGIOSGA000995 BGIOSGA022756 BGIOSGA025043 BGIOSGA016434 BGIOSGA012560 BGIOSGA025668 BGIOSGA024045 BGIOSGA017959 BGIOSGA034183 BGIOSGA022653 BGIOSGA001911 BGIOSGA022908 BGIOSGA020809 BGIOSGA027314 BGIOSGA011029
BGIOSGA009614 BGIOSGA025017 BGIOSGA013002 BGIOSGA036811 BGIOSGA017857 BGIOSGA010783 BGIOSGA025353 BGIOSGA031595 BGIOSGA024780 BGIOSGA011662 BGIOSGA018395 BGIOSGA008787 BGIOSGA031758 BGIOSGA037777 BGIOSGA031935 BGIOSGA036814 BGIOSGA008449 BGIOSGA032378 BGIOSGA020647 BGIOSGA026209 BGIOSGA017879 BGIOSGA001324 BGIOSGA025643 BGIOSGA010727 BGIOSGA004920
BGIOSGA023934 BGIOSGA027885 BGIOSGA015471 BGIOSGA012722 BGIOSGA011584 BGIOSGA009490 BGIOSGA005160 BGIOSGA035524 BGIOSGA013359 BGIOSGA033560 BGIOSGA021471 BGIOSGA035902 BGIOSGA013123 BGIOSGA036436 BGIOSGA017144 BGIOSGA025279 BGIOSGA018778 BGIOSGA015451 BGIOSGA018794 BGIOSGA023797 BGIOSGA008267 BGIOSGA001435 BGIOSGA023107 BGIOSGA026879 BGIOSGA004508
BGIOSGA030764 BGIOSGA023665 BGIOSGA018174 BGIOSGA013063 BGIOSGA033471 BGIOSGA036401 BGIOSGA019305 BGIOSGA023395 BGIOSGA013407 BGIOSGA019218 BGIOSGA019401 BGIOSGA021213 BGIOSGA006202 BGIOSGA032751 BGIOSGA019353 BGIOSGA002004 BGIOSGA010596 BGIOSGA016962 BGIOSGA034236 BGIOSGA036446 BGIOSGA016783 BGIOSGA039191 BGIOSGA023602 BGIOSGA012819 BGIOSGA017233

Regulon: BGIOSGA004955 targets
